DTTP biosynthesis in Devosia soli

Class: Pyrimidine metabolism. Proteins placed by automatic annotation (unreviewed entries).

Member: thymidylate synthase (EC 2.1.1.45). Genes: thyA (GGR20_001228, A0A7W6ILZ7)
  dUMP + (6R)-5,10-methylene-5,6,7,8-tetrahydrofolate = 7,8-dihydrofolate + dTMP [RHEA:12104]
